Pathway: One carbon pool by folate - Lactococcus petauri
KEGG pathway lpet00670
Organism: Lactococcus petauri (Prokaryotes > Bacteria > Bacilli > Lactococcus)
Derived from the reference map by orthology, which does not show that the pathway is active here.
Only part of this genome's gene assignments is listed here.
Class: Metabolism > Metabolism of cofactors and vitamins

C1-unit interconversion, prokaryotes (module M00140, complete in this genome):
(1) Tetrahydrofolate <=> 5,10-Methylenetetrahydrofolate. 5,10-Methylenetetrahydrofolate + Glycine + H2O <=> Tetrahydrofolate + L-Serine (R00945, EC 2.1.2.1). Catalysed by glycine hydroxymethyltransferase: glyA (lgb_01533).
(2) 5,10-Methylenetetrahydrofolate <=> 5,10-Methenyltetrahydrofolate. 5,10-Methylenetetrahydrofolate + NADP+ <=> 5,10-Methenyltetrahydrofolate + NADPH (R01220, EC 1.5.1.5). Catalysed by methylenetetrahydrofolate dehydrogenase (NADP+) / methenyltetrahydrofolate cyclohydrolase: folD (lgb_00574).
(3) 5,10-Methenyltetrahydrofolate <=> 10-Formyltetrahydrofolate. 5,10-Methenyltetrahydrofolate + H2O <=> 10-Formyltetrahydrofolate + H+ (R01655, EC 3.5.4.9). Catalysed by methylenetetrahydrofolate dehydrogenase (NADP+) / methenyltetrahydrofolate cyclohydrolase: folD.
(4) 10-Formyltetrahydrofolate <=> Tetrahydrofolate. Tetrahydrofolate + Formate + ATP <=> ADP + Orthophosphate + 10-Formyltetrahydrofolate (R00943, EC 6.3.4.3). Catalysed by formate--tetrahydrofolate ligase: fhs1 (lgb_00766).

Further reactions:
  L-Methionine => S-Adenosyl-L-methionine. Orthophosphate + Diphosphate + S-Adenosyl-L-methionine <=> ATP + L-Methionine + H2O (R00177, EC 2.5.1.6). Catalysed by S-adenosylmethionine synthetase: metK (lgb_01710).
  5,10-Methylenetetrahydrofolate <=> Dihydrofolate. dUMP + 5,10-Methylenetetrahydrofolate <=> Dihydrofolate + dTMP (R02101, EC 2.1.1.45). Catalysed by thymidylate synthase: thyA (lgb_01221).
  Dihydrofolate <=> Tetrahydrofolate. Tetrahydrofolate + NAD+ <=> Dihydrofolate + NADH + H+ (R00936, EC 1.5.1.3). Catalysed by dihydrofolate reductase: dhfR (lgb_01128).
  Dihydrofolate <=> Tetrahydrofolate. Tetrahydrofolate + NADP+ <=> Dihydrofolate + NADPH + H+ (R00939, EC 1.5.1.3). Catalysed by dihydrofolate reductase: dhfR.
  Folinic acid => 5,10-Methenyltetrahydrofolate. ATP + Folinic acid + H+ <=> ADP + Orthophosphate + 5,10-Methenyltetrahydrofolate (R02301, EC 6.3.3.2). Catalysed by 5-formyltetrahydrofolate cyclo-ligase: yqgN (lgb_00096).
  5,10-Methenyltetrahydrofolate => Tetrahydrofolate. 5'-Phosphoribosylglycinamide + 5,10-Methenyltetrahydrofolate + H2O <=> 5'-Phosphoribosyl-N-formylglycinamide + Tetrahydrofolate (R04326, EC 2.1.2.2). Catalysed by phosphoribosylglycinamide formyltransferase 1: purN (lgb_01212).
  10-Formyltetrahydrofolate <=> Tetrahydrofolate. 10-Formyltetrahydrofolate + 5'-Phosphoribosylglycinamide <=> Tetrahydrofolate + 5'-Phosphoribosyl-N-formylglycinamide (R04325, EC 2.1.2.2). Catalysed by phosphoribosylglycinamide formyltransferase 1: purN.
  10-Formyltetrahydrofolate <=> Tetrahydrofolate. 10-Formyltetrahydrofolate + 1-(5'-Phosphoribosyl)-5-amino-4-imidazolecarboxamide <=> Tetrahydrofolate + 1-(5'-Phosphoribosyl)-5-formamido-4-imidazolecarboxamide (R04560, EC 2.1.2.3). Catalysed by phosphoribosylaminoimidazolecarboxamide formyltransferase / IMP cyclohydrolase: purH (lgb_01211).
  Folate => Tetrahydrofolate. Tetrahydrofolate + 2 NAD+ <=> Folate + 2 NADH + 2 H+ (R00937, EC 1.5.1.3). Catalysed by dihydrofolate reductase: dhfR.
  Folate => Tetrahydrofolate. Tetrahydrofolate + 2 NADP+ <=> Folate + 2 NADPH + 2 H+ (R00940, EC 1.5.1.3). Catalysed by dihydrofolate reductase: dhfR.
  Folate <=> Dihydrofolate. Dihydrofolate + NAD+ <=> Folate + NADH + H+ (R02235, EC 1.5.1.3). Catalysed by dihydrofolate reductase: dhfR.
  Folate <=> Dihydrofolate. Dihydrofolate + NADP+ <=> Folate + NADPH + H+ (R02236, EC 1.5.1.3). Catalysed by dihydrofolate reductase: dhfR.

Other genes on the map:
  pdhD (lgb_00026): Dihydrolipoyl dehydrogenase [K00382; EC 1.8.1.4]

Modules complete in this genome:
  Tetrahydrofolate biosynthesis, GTP => THF (M00126)
  C1-unit interconversion, prokaryotes (M00140)
